Ether lipid biosynthesis in Platysternon megacephalum

Class: Glycerolipid metabolism. Proteins placed by automatic annotation (unreviewed entries).

Member: alkylglycerone-phosphate synthase (EC 2.5.1.26). Genes: DR999_PMT01880 (A0A4D9EYX4)
  a long chain fatty alcohol + a 1-acylglycerone 3-phosphate = a 1-O-alkylglycerone 3-phosphate + a long-chain fatty acid + H(+) [RHEA:36171]
  1-hexadecanoylglycerone 3-phosphate + hexadecan-1-ol = 1-O-hexadecylglycerone 3-phosphate + hexadecanoate + H(+) [RHEA:40659]
  1-hexadecanoylglycerone 3-phosphate + a long-chain fatty acid = a 1-acylglycerone 3-phosphate + hexadecanoate [RHEA:40727]
